# Arginine biosynthesis - Roseburia hominis
KEGG pathway rho00220
Organism: Roseburia hominis (Prokaryotes > Bacteria > Clostridia > Roseburia)
Derived from the reference map by orthology, which does not show that the pathway is active here.
Class: Metabolism > Amino acid metabolism

[Ornithine biosynthesis, glutamate => ornithine (module M00028, complete in this genome)]
1. L-Glutamate => N-Acetyl-L-glutamate. Acetyl-CoA + L-Glutamate <=> CoA + N-Acetyl-L-glutamate (R00259, EC 2.3.1.1). Catalysed by glutamate N-acetyltransferase / amino-acid N-acetyltransferase: RHOM_05590; N-acetylglutamate synthase: RHOM_05585.
2. N-Acetyl-L-glutamate => N-Acetyl-L-glutamate 5-phosphate. ATP + N-Acetyl-L-glutamate <=> ADP + N-Acetyl-L-glutamate 5-phosphate (R02649, EC 2.7.2.8). Catalysed by acetylglutamate kinase: RHOM_05595.
3. N-Acetyl-L-glutamate 5-phosphate => N-Acetyl-L-glutamate 5-semialdehyde. N-Acetyl-L-glutamate 5-semialdehyde + Orthophosphate + NADP+ <=> N-Acetyl-L-glutamate 5-phosphate + NADPH + H+ (R03443, EC 1.2.1.38). Catalysed by N-acetyl-gamma-glutamyl-phosphate reductase: argC (RHOM_05580).
4. N-Acetyl-L-glutamate 5-semialdehyde => N-Acetylornithine. N-Acetylornithine + 2-Oxoglutarate <=> N-Acetyl-L-glutamate 5-semialdehyde + L-Glutamate (R02283, EC 2.6.1.11). Catalysed by acetylornithine/N-succinyldiaminopimelate aminotransferase: RHOM_05600.
5. N-Acetylornithine <=> L-Ornithine. N-Acetylornithine + L-Glutamate <=> L-Ornithine + N-Acetyl-L-glutamate (R02282, EC 2.3.1.35). Catalysed by glutamate N-acetyltransferase / amino-acid N-acetyltransferase: RHOM_05590.

[Arginine biosynthesis, ornithine => arginine (module M00844, complete in this genome)]
1. Carbamoyl phosphate + L-Ornithine => L-Citrulline. Carbamoyl phosphate + L-Ornithine <=> Orthophosphate + L-Citrulline (R01398, EC 2.1.3.3). Catalysed by ornithine carbamoyltransferase: RHOM_15700, RHOM_04230.
2. L-Citrulline + L-Aspartate => N-(L-Arginino)succinate. ATP + L-Citrulline + L-Aspartate <=> AMP + Diphosphate + N-(L-Arginino)succinate (R01954, EC 6.3.4.5). Catalysed by argininosuccinate synthase: RHOM_05575.
3. N-(L-Arginino)succinate => L-Arginine + Fumarate. N-(L-Arginino)succinate <=> Fumarate + L-Arginine (R01086, EC 4.3.2.1). Catalysed by argininosuccinate lyase: RHOM_08595.

[Ornithine-ammonia cycle (module M00978, partly present)]
1. Ammonia => L-Glutamine. ATP + L-Glutamate + Ammonia <=> ADP + Orthophosphate + L-Glutamine (R00253, EC 6.3.1.2). Catalysed by glutamine synthetase: RHOM_02515, RHOM_05285.
2. L-Glutamine => Carbamoyl phosphate. 2 ATP + L-Glutamine + HCO3- + H2O <=> 2 ADP + Orthophosphate + L-Glutamate + Carbamoyl phosphate (R00575, EC 6.3.5.5). Catalysed by carbamoyl-phosphate synthase large subunit: RHOM_11995, carB (RHOM_02740); carbamoyl-phosphate synthase small subunit: RHOM_02735.
3. Carbamoyl phosphate => L-Citrulline. Reaction R01398 (RHOM_15700, RHOM_04230), as in step 1 of module M00844.
4. L-Citrulline => N-(L-Arginino)succinate. Reaction R01954 (RHOM_05575), as in step 2 of module M00844.
5. N-(L-Arginino)succinate => L-Arginine. Reaction R01086 (RHOM_08595), as in step 3 of module M00844.
6. L-Arginine => CO2 + Ammonia. Reaction R13308. No gene is listed for this step.

[Further reactions]
* Ammonia <=> Carbamoyl phosphate. ATP + Ammonia + HCO3- <=> ADP + Carbamoyl phosphate + H2O (R00150, EC 2.7.2.2). Catalysed by carbamate kinase: RHOM_03310.
* L-Glutamate <=> Ammonia. L-Glutamate + NADP+ + H2O <=> 2-Oxoglutarate + Ammonia + NADPH + H+ (R00248, EC 1.4.1.4). Catalysed by glutamate dehydrogenase (NADP+): RHOM_14035.
* L-Glutamine => Ammonia. L-Glutamine + H2O <=> L-Glutamate + Ammonia (R00256, EC 6.3.5.5). Catalysed by carbamoyl-phosphate synthase large subunit: RHOM_11995, carB; carbamoyl-phosphate synthase small subunit: RHOM_02735.
* 2-Oxoglutarate => L-Glutamate. L-Aspartate + 2-Oxoglutarate <=> Oxaloacetate + L-Glutamate (R00355, EC 2.6.1.1). Catalysed by aspartate aminotransferase: RHOM_10930.

[Modules complete in this genome]
* Ornithine biosynthesis, glutamate => ornithine (M00028)
* Arginine biosynthesis, ornithine => arginine (M00844)
